One carbon pool by folate - Alligator mississippiensis (American alligator)
KEGG pathway amj00670
Organism: Alligator mississippiensis (American alligator) (Eukaryotes > Animals > Reptiles > Crocodylia)
The steps and any description are KEGG's general ones. This genome's genes are matched to them by orthology.
Class: Metabolism > Metabolism of cofactors and vitamins

C1-unit interconversion, eukaryotes (module M00141, complete in this genome)
1) Tetrahydrofolate <=> 5,10-Methylenetetrahydrofolate. 5,10-Methylenetetrahydrofolate + Glycine + H2O <=> Tetrahydrofolate + L-Serine (R00945, EC 2.1.2.1). Catalysed by glycine hydroxymethyltransferase: SHMT2 (102559094), SHMT1 (102575633).
2) 5,10-Methylenetetrahydrofolate <=> 5,10-Methenyltetrahydrofolate. 5,10-Methylenetetrahydrofolate + NADP+ <=> 5,10-Methenyltetrahydrofolate + NADPH (R01220, EC 1.5.1.5). Catalysed by methylenetetrahydrofolate dehydrogenase (NADP+) / methenyltetrahydrofolate cyclohydrolase / formyltetrahydrofolate synthetase: MTHFD1 (102576903). Alternatively: 5,10-Methylenetetrahydrofolate + NAD+ <=> 5,10-Methenyltetrahydrofolate + NADH (R01218, EC 1.5.1.15). Catalysed by methylenetetrahydrofolate dehydrogenase(NAD+) / 5,10-methenyltetrahydrofolate cyclohydrolase: MTHFD2L (102568648), MTHFD2 (102576181).
3) 5,10-Methenyltetrahydrofolate <=> 10-Formyltetrahydrofolate. 5,10-Methenyltetrahydrofolate + H2O <=> 10-Formyltetrahydrofolate + H+ (R01655, EC 3.5.4.9). Catalysed by methylenetetrahydrofolate dehydrogenase (NADP+) / methenyltetrahydrofolate cyclohydrolase / formyltetrahydrofolate synthetase: MTHFD1; methylenetetrahydrofolate dehydrogenase(NAD+) / 5,10-methenyltetrahydrofolate cyclohydrolase: MTHFD2L, MTHFD2.
4) 10-Formyltetrahydrofolate <=> Tetrahydrofolate. Tetrahydrofolate + Formate + ATP <=> ADP + Orthophosphate + 10-Formyltetrahydrofolate (R00943, EC 6.3.4.3). Catalysed by methylenetetrahydrofolate dehydrogenase (NADP+) / methenyltetrahydrofolate cyclohydrolase / formyltetrahydrofolate synthetase: MTHFD1; monofunctional C1-tetrahydrofolate synthase, mitochondrial: MTHFD1L (106736958).

Methionine degradation (module M00035, complete in this genome)
1) L-Methionine => S-Adenosyl-L-methionine. Orthophosphate + Diphosphate + S-Adenosyl-L-methionine <=> ATP + L-Methionine + H2O (R00177, EC 2.5.1.6). Catalysed by S-adenosylmethionine synthetase: MAT2B (102562284), MAT2A (102565716), MAT2A (102569613), MAT1A (106737078).
2) S-Adenosyl-L-methionine => S-Adenosyl-L-homocysteine. S-Adenosyl-L-methionine + DNA cytosine <=> S-Adenosyl-L-homocysteine + 5-Methylcytosine in DNA (R04858, EC 2.1.1.37). Catalysed by DNA (cytosine-5)-methyltransferase 1: DNMT1 (102570528); DNA (cytosine-5)-methyltransferase 3: DNMT3A (102561346).
3) S-Adenosyl-L-homocysteine => L-Homocysteine. S-Adenosyl-L-homocysteine + H2O <=> Adenosine + L-Homocysteine (R00192, EC 3.13.2.1). Catalysed by adenosylhomocysteinase: AHCYL1 (102559905), AHCYL2 (102564736), AHCY (102571289).
4) L-Serine + L-Homocysteine => L-Cystathionine. L-Serine + L-Homocysteine <=> L-Cystathionine + H2O (R01290, EC 4.2.1.22). Catalysed by cystathionine beta-synthase: CBS (102560906), 102563571.

Betaine biosynthesis, choline => betaine (module M00555, complete in this genome)
1) Choline => Betaine aldehyde. Choline + Acceptor <=> Betaine aldehyde + Reduced acceptor (R01025, EC 1.1.99.1). Catalysed by choline dehydrogenase: CHDH (102576586).
2) Betaine aldehyde => Betaine. Betaine aldehyde + NAD+ + H2O <=> Betaine + NADH + 2 H+ (R02565, EC 1.2.1.8). Catalysed by aldehyde dehydrogenase family 7 member A1: ALDH7A1 (102563610). Alternatively: Betaine aldehyde + NADP+ + H2O <=> Betaine + NADPH + 2 H+ (R02566, EC 1.2.1.8). Catalysed by aldehyde dehydrogenase family 7 member A1: ALDH7A1.

Betaine metabolism, animals, betaine => glycine (module M00974, complete in this genome)
1) Betaine => N,N-Dimethylglycine. Betaine + L-Homocysteine <=> N,N-Dimethylglycine + L-Methionine (R02821, EC 2.1.1.5). Catalysed by betaine-homocysteine S-methyltransferase: BHMT (102561209).
2) N,N-Dimethylglycine => Sarcosine. N,N-Dimethylglycine + Tetrahydrofolate + Electron-transferring flavoprotein <=> Sarcosine + 5,10-Methylenetetrahydrofolate + Reduced electron-transferring flavoprotein (R01565, EC 1.5.8.4). Catalysed by dimethylglycine dehydrogenase: DMGDH (102561678).
3) Sarcosine => Glycine. Sarcosine + Tetrahydrofolate + Electron-transferring flavoprotein <=> Glycine + 5,10-Methylenetetrahydrofolate + Reduced electron-transferring flavoprotein (R00611, EC 1.5.8.3). Catalysed by sarcosine dehydrogenase: SARDH (102565496).

Further reactions
- L-Cystathionine => L-Cysteine. L-Cystathionine + H2O <=> L-Cysteine + Ammonia + 2-Oxobutanoate (R01001, EC 4.4.1.1). Catalysed by cystathionine gamma-lyase: CTH (102570419).
- 5-Methyltetrahydrofolate <=> Tetrahydrofolate. 5-Methyltetrahydrofolate + L-Homocysteine <=> Tetrahydrofolate + L-Methionine (R00946, EC 2.1.1.13). Catalysed by 5-methyltetrahydrofolate--homocysteine methyltransferase: MTR (102562610).
- Tetrahydrofolate <=> 5,10-Methylenetetrahydrofolate. [Protein]-S8-aminomethyldihydrolipoyllysine + Tetrahydrofolate <=> Dihydrolipoylprotein + 5,10-Methylenetetrahydrofolate + Ammonia (R04125, EC 2.1.2.10). Catalysed by glycine cleavage system T protein (aminomethyltransferase): AMT (102575175).
- 5,10-Methylenetetrahydrofolate => 5-Methyltetrahydrofolate. 5-Methyltetrahydrofolate + NADP+ <=> 5,10-Methylenetetrahydrofolate + NADPH + H+ (R01224, EC 1.5.1.53). Catalysed by methylenetetrahydrofolate reductase (NADPH): MTHFR (102573230).
- 5,10-Methylenetetrahydrofolate <=> Dihydrofolate. dUMP + 5,10-Methylenetetrahydrofolate <=> Dihydrofolate + dTMP (R02101, EC 2.1.1.45). Catalysed by thymidylate synthase: TYMS (102558379).
- Dihydrofolate <=> Tetrahydrofolate. Tetrahydrofolate + NAD+ <=> Dihydrofolate + NADH + H+ (R00936, EC 1.5.1.3). Catalysed by dihydrofolate reductase: DHFR (102561865).
- Dihydrofolate <=> Tetrahydrofolate. Tetrahydrofolate + NADP+ <=> Dihydrofolate + NADPH + H+ (R00939, EC 1.5.1.3). Catalysed by dihydrofolate reductase: DHFR.
- 5,10-Methenyltetrahydrofolate => Folinic acid. Folinic acid <=> 5,10-Methenyltetrahydrofolate + H2O (R02300, EC 2.1.2.10). Catalysed by glycine cleavage system T protein (aminomethyltransferase): AMT.
- Folinic acid => 5,10-Methenyltetrahydrofolate. ATP + Folinic acid + H+ <=> ADP + Orthophosphate + 5,10-Methenyltetrahydrofolate (R02301, EC 6.3.3.2). Catalysed by 5-formyltetrahydrofolate cyclo-ligase: MTHFS (106737244).
- 5,10-Methenyltetrahydrofolate <=> 5-Formiminotetrahydrofolate. 5-Formiminotetrahydrofolate + H+ <=> 5,10-Methenyltetrahydrofolate + Ammonia (R02302, EC 4.3.1.4). Catalysed by glutamate formiminotransferase / formiminotetrahydrofolate cyclodeaminase: FTCD (102567824).
- 5-Formiminotetrahydrofolate <=> Tetrahydrofolate. 5-Formiminotetrahydrofolate + L-Glutamate <=> Tetrahydrofolate + N-Formimino-L-glutamate (R02287, EC 2.1.2.5). Catalysed by glutamate formiminotransferase / formiminotetrahydrofolate cyclodeaminase: FTCD.
- 5,10-Methenyltetrahydrofolate => Tetrahydrofolate. 5'-Phosphoribosylglycinamide + 5,10-Methenyltetrahydrofolate + H2O <=> 5'-Phosphoribosyl-N-formylglycinamide + Tetrahydrofolate (R04326, EC 2.1.2.2). Catalysed by phosphoribosylamine--glycine ligase / phosphoribosylglycinamide formyltransferase / phosphoribosylformylglycinamidine cyclo-ligase: GART (102567665), 102569060.
- Folinic acid => Tetrahydrofolate. Folinic acid + L-Glutamate <=> Tetrahydrofolate + N-Formyl-L-glutamate (R03189, EC 2.1.2.5). Catalysed by glutamate formiminotransferase / formiminotetrahydrofolate cyclodeaminase: FTCD.
- 10-Formyltetrahydrofolate => Tetrahydrofolate. 10-Formyltetrahydrofolate + NADP+ + H2O <=> Tetrahydrofolate + CO2 + NADPH + H+ (R00941, EC 1.5.1.6). Catalysed by formyltetrahydrofolate dehydrogenase: ALDH1L2 (102558655).
- 10-Formyltetrahydrofolate <=> Tetrahydrofolate. 10-Formyltetrahydrofolate + 5'-Phosphoribosylglycinamide <=> Tetrahydrofolate + 5'-Phosphoribosyl-N-formylglycinamide (R04325, EC 2.1.2.2). Catalysed by phosphoribosylamine--glycine ligase / phosphoribosylglycinamide formyltransferase / phosphoribosylformylglycinamidine cyclo-ligase: GART, 102569060.
- 10-Formyltetrahydrofolate <=> Tetrahydrofolate. 10-Formyltetrahydrofolate + 1-(5'-Phosphoribosyl)-5-amino-4-imidazolecarboxamide <=> Tetrahydrofolate + 1-(5'-Phosphoribosyl)-5-formamido-4-imidazolecarboxamide (R04560, EC 2.1.2.3). Catalysed by phosphoribosylaminoimidazolecarboxamide formyltransferase / IMP cyclohydrolase: ATIC (102571135).
- Glycine + S-Adenosyl-L-methionine => Sarcosine + S-Adenosyl-L-homocysteine. S-Adenosyl-L-methionine + Glycine <=> S-Adenosyl-L-homocysteine + Sarcosine (R00367, EC 2.1.1.20). Catalysed by glycine N-methyltransferase: GNMT (102566047).
- Folate => Tetrahydrofolate. Tetrahydrofolate + 2 NAD+ <=> Folate + 2 NADH + 2 H+ (R00937, EC 1.5.1.3). Catalysed by dihydrofolate reductase: DHFR.
- Folate => Tetrahydrofolate. Tetrahydrofolate + 2 NADP+ <=> Folate + 2 NADPH + 2 H+ (R00940, EC 1.5.1.3). Catalysed by dihydrofolate reductase: DHFR.
- Folate <=> Dihydrofolate. Dihydrofolate + NAD+ <=> Folate + NADH + H+ (R02235, EC 1.5.1.3). Catalysed by dihydrofolate reductase: DHFR.
- Folate <=> Dihydrofolate. Dihydrofolate + NADP+ <=> Folate + NADPH + H+ (R02236, EC 1.5.1.3). Catalysed by dihydrofolate reductase: DHFR.

Other genes on the map
- GLDC (102559563): glycine decarboxylase [K00281; EC 1.4.4.2]
- DLD (102568552): dihydrolipoamide dehydrogenase [K00382; EC 1.8.1.4]
- GCSH (102568593): glycine cleavage system protein H [K02437]

Modules complete in this genome
- Methionine degradation (M00035)
- C1-unit interconversion, eukaryotes (M00141)
- Cysteine biosynthesis, homocysteine + serine => cysteine (M00338)
- Betaine biosynthesis, choline => betaine (M00555)
- Glycine cleavage system (M00621)
- Betaine metabolism, animals, betaine => glycine (M00974)
